A KEGG organism pathway
Organism: Balaenoptera acutorostrata scammoni (minke whale) (Eukaryotes > Animals > Mammals > Artiodactyla)
Genes are placed on KEGG's reference pathway by orthology. The organism may not use every step.

## Interactions and regulation (reference wiring, genes placed by orthology)
IL2 group (IL2, IL4, IL7, IL9, IL15, IL21, 103012462 [TSLP]) activates the complex of IL2RA group (IL2RA, IL2RB, IL2RG, IL4R, IL7R, IL9R, IL15RA, IL21R, CRLF2) + JAK1/JAK3.
The complex of IL2RA group + JAK1/JAK3 activates STAT1 group (STAT1, STAT3, STAT6, 103015475 [STAT5A], 103020607 [STAT5A]) by phosphorylation.
STAT1 group changes state to STAT1 group.
STAT1 group induces expression of CISH, SOCS1 group (SOCS1, SOCS2, SOCS3, SOCS4, SOCS5, SOCS6, SOCS7, 103008379 [SOCS2]), BCL2, BCL2L1, MCL1, PIM1, MYC, CCND1/CCND2/CCND3, CDKN1A, AOX1/LOC103003536 and GFAP.
CISH inhibits STAT1 group, 103015475 [STAT5A]/103020607 [STAT5A], STAT1/STAT3/STAT6, STAT3, STAT3/STAT4, STAT3/103015475 [STAT5A]/103020607 [STAT5A], STAT1/STAT2 and STAT1/STAT3.
STAT3 changes state to STAT3.
STAT3 induces expression of CISH, SOCS1 group, BCL2, BCL2L1, MCL1, PIM1, MYC, CCND1/CCND2/CCND3, CDKN1A, AOX1/LOC103003536 and GFAP.
SOCS1 group inhibits JAK1/JAK3, JAK2, the complex of JAK1/JAK2 + TYK2, the complex of JAK1/JAK3 + TYK2, the complex of JAK2 + TYK2, the complex of JAK1 + TYK2 and JAK1/JAK2.
JAK1/JAK3 activates PTPN11/103008474 [PTPN11] and PIK3CA group (PIK3CA, PIK3CB, PIK3CD, PIK3R1, PIK3R3, PIK3R2) by phosphorylation.
PIK3CA group indirectly activates AKT3/AKT2/AKT1.
AKT3/AKT2/AKT1 indirectly activates MTOR.
The complex of JAK1/JAK3 + TYK2 activates PTPN11/103008474 [PTPN11] and PIK3CA group by phosphorylation.
The complex of JAK1/JAK2 + TYK2 activates PTPN11/103008474 [PTPN11] and PIK3CA group by phosphorylation.
JAK2 activates PTPN11/103008474 [PTPN11] and PIK3CA group by phosphorylation.
The complex of JAK1 + TYK2 activates PTPN11/103008474 [PTPN11] and PIK3CA group by phosphorylation.
The complex of JAK2 + TYK2 activates PTPN11/103008474 [PTPN11] and PIK3CA group by phosphorylation.
JAK1/JAK2 activates PTPN11/103008474 [PTPN11] and PIK3CA group by phosphorylation.
STAT1/STAT3/STAT6 changes state to STAT1/STAT3/STAT6.
STAT1/STAT3/STAT6 induces expression of CISH, SOCS1 group, BCL2, BCL2L1, MCL1, PIM1, MYC, CCND1/CCND2/CCND3, CDKN1A, AOX1/LOC103003536 and GFAP.
103015475 [STAT5A]/103020607 [STAT5A] changes state to 103015475 [STAT5A]/103020607 [STAT5A].
103015475 [STAT5A]/103020607 [STAT5A] induces expression of CISH, SOCS1 group, BCL2, BCL2L1, MCL1, PIM1, MYC, CCND1/CCND2/CCND3, CDKN1A, AOX1/LOC103003536 and GFAP.
STAT1/STAT2 changes state to STAT1/STAT2.
STAT1/STAT2 induces expression of CISH, SOCS1 group, BCL2, BCL2L1, MCL1, PIM1, MYC, CCND1/CCND2/CCND3, CDKN1A, AOX1/LOC103003536 and GFAP.
STAT3/103015475 [STAT5A]/103020607 [STAT5A] changes state to STAT3/103015475 [STAT5A]/103020607 [STAT5A].
STAT3/103015475 [STAT5A]/103020607 [STAT5A] induces expression of CISH, SOCS1 group, BCL2, BCL2L1, MCL1, PIM1, MYC, CCND1/CCND2/CCND3, CDKN1A, AOX1/LOC103003536 and GFAP.
STAT3/STAT4 changes state to STAT3/STAT4.
STAT3/STAT4 induces expression of CISH, SOCS1 group, BCL2, BCL2L1, MCL1, PIM1, MYC, CCND1/CCND2/CCND3, CDKN1A, AOX1/LOC103003536 and GFAP.
STAT1/STAT3 changes state to STAT1/STAT3.
STAT1/STAT3 induces expression of CISH, SOCS1 group, BCL2, BCL2L1, MCL1, PIM1, MYC, CCND1/CCND2/CCND3, CDKN1A, AOX1/LOC103003536 and GFAP.
STAT1/STAT3 changes state to STAT1/STAT3.
STAT1/STAT3 induces expression of CISH, SOCS1 group, BCL2, BCL2L1, MCL1, PIM1, MYC, CCND1/CCND2/CCND3, CDKN1A, AOX1/LOC103003536 and GFAP.
PTPN2 inhibits JAK1/JAK3, JAK2, the complex of JAK1/JAK2 + TYK2, the complex of JAK1/JAK3 + TYK2, the complex of JAK2 + TYK2, the complex of JAK1 + TYK2 and JAK1/JAK2 by dephosphorylation.
PTPN6 inhibits JAK1/JAK3, JAK2, the complex of JAK1/JAK2 + TYK2, the complex of JAK1/JAK3 + TYK2, the complex of JAK2 + TYK2, the complex of JAK1 + TYK2 and JAK1/JAK2 by dephosphorylation.
STAM2/STAM activates JAK1/JAK3, JAK2, the complex of JAK1/JAK2 + TYK2, the complex of JAK1/JAK3 + TYK2, the complex of JAK2 + TYK2, the complex of JAK1 + TYK2 and JAK1/JAK2.
IL3/IL5/CSF2 activates the complex of JAK2 + IL3RA group (IL3RA, IL5RA, CSF2RA, CSF2RB).
The complex of JAK2 + IL3RA group activates 103015475 [STAT5A]/103020607 [STAT5A] by phosphorylation.
IL6 group (IL6, IL11, IL13, IL27, OSM, LIF, CNTF, CTF1, CLCF1, 102998729 [CTF2]) activates the complex of JAK1/JAK2 + IL4R group (IL4R, IL6R, IL6ST, IL11RA, IL13RA1, IL13RA2, IL27RA, IL31RA, OSMR, LIFR, CNTFR) + TYK2.
The complex of JAK1/JAK2 + IL4R group + TYK2 activates STAT1/STAT3/STAT6 by phosphorylation.
IL10 group (IL10, IL19, IL22, IL20, IL24, IL26) activates the complex of IL10RA group (IL10RA, IL10RB, IL20RA, IL20RB, IL22RA1, IL22RA2) + JAK1/JAK3 + TYK2.
The complex of IL10RA group + JAK1/JAK3 + TYK2 activates STAT3 by phosphorylation.
PTPN2 inhibits STAT1 group, 103015475 [STAT5A]/103020607 [STAT5A], STAT1/STAT3/STAT6, STAT3, STAT3/STAT4, STAT3/103015475 [STAT5A]/103020607 [STAT5A], STAT1/STAT2 and STAT1/STAT3 by dephosphorylation.
PIAS1 group (PIAS1, PIAS2, PIAS3, PIAS4) inhibits STAT1 group, 103015475 [STAT5A]/103020607 [STAT5A], STAT1/STAT3/STAT6, STAT3, STAT3/STAT4, STAT3/103015475 [STAT5A]/103020607 [STAT5A], STAT1/STAT2 and STAT1/STAT3.
IL12A/IL12B/IL23A activates the complex of JAK2 + IL12RB1/IL12RB2/IL23R + TYK2.
The complex of JAK2 + IL12RB1/IL12RB2/IL23R + TYK2 activates STAT3/STAT4 by phosphorylation.
EPO group (EPO, GH1, PRL, THPO, CSF3, LEP) activates the complex of JAK2 + EPOR group (EPOR, GHR, PRLR, MPL, CSF3R, LEPR).
The complex of JAK2 + EPOR group activates STAT3/103015475 [STAT5A]/103020607 [STAT5A] by phosphorylation.
IFNA7 group (IFNA7, IFNB1, IFNE, IFNK, IFNL1, IFNL3, IFNW1, LOC103007162, LOC103008826, LOC103010469, LOC103010766, LOC130708420, LOC130708421, LOC130708422, LOC130708423, LOC103012028, 103009118 [IFNW], 103009407 [IFNW], 103011054 [IFNW]) activates the complex of JAK1 + IFNAR1 group (IFNAR1, IFNAR2, IFNLR1, IL10RB) + TYK2.
The complex of JAK1 + IFNAR1 group + TYK2 activates STAT1/STAT2 by phosphorylation.
EP300/CREBBP activates STAT1 group, 103015475 [STAT5A]/103020607 [STAT5A], STAT1/STAT3/STAT6, STAT3, STAT3/STAT4, STAT3/103015475 [STAT5A]/103020607 [STAT5A], STAT1/STAT2 and STAT1/STAT3.
FHL1 ubiquitinates STAT1 group, 103015475 [STAT5A]/103020607 [STAT5A], STAT1/STAT3/STAT6, STAT3, STAT3/STAT4, STAT3/103015475 [STAT5A]/103020607 [STAT5A], STAT1/STAT2 and STAT1/STAT3.
IFNG activates the complex of JAK1/JAK2 + IFNGR1/IFNGR2.
The complex of JAK1/JAK2 + IFNGR1/IFNGR2 activates STAT1/STAT3 by phosphorylation.
EGF/PDGFA/PDGFB activates the complex of JAK1/JAK2 + EGFR/PDGFRA/PDGFRB.
The complex of JAK1/JAK2 + EGFR/PDGFRA/PDGFRB activates STAT1/STAT3 by phosphorylation.
IRF9 binds STAT1/STAT2.
The complex of GRB2 + PTPN11/103008474 [PTPN11] activates SOS1/SOS2.
SOS1/SOS2 activates HRAS.
HRAS activates RAF1.

## Genes
AOX1 (102998479): aldehyde oxidase 1-like [K00157; EC 1.2.3.1]
LOC103003536 (103003536): aldehyde oxidase 2-like [K00157; EC 1.2.3.1]
PIK3CA (103012691): phosphatidylinositol-4,5-bisphosphate 3-kinase catalytic subunit alpha [K00922; EC 2.7.1.153]
PIK3CB (103012931): phosphatidylinositol-4,5-bisphosphate 3-kinase catalytic subunit beta [K00922; EC 2.7.1.153]
PIK3CD (103014043): phosphatidylinositol-4,5-bisphosphate 3-kinase catalytic subunit delta [K00922; EC 2.7.1.153]
BCL2 (103015542): BCL2, apoptosis regulator [K02161]
MCL1 (103006100): BCL2 family apoptosis regulator [K02539]
PIK3R1 (103007464): phosphoinositide-3-kinase regulatory subunit 1 [K02649]
PIK3R3 (103008077): phosphoinositide-3-kinase regulatory subunit 3 [K02649]
PIK3R2 (103009307): phosphoinositide-3-kinase regulatory subunit 2 [K02649]
HRAS (103006545): HRas proto-oncogene, GTPase [K02833]
SOS1 (102999196): SOS Ras/Rac guanine nucleotide exchange factor 1 [K03099]
SOS2 (103019365): SOS Ras/Rho guanine nucleotide exchange factor 2 [K03099]
EGF (103004366): epidermal growth factor [K04357]
PDGFA (103005337): platelet derived growth factor subunit A [K04359]
EGFR (103017029): epidermal growth factor receptor [K04361; EC 2.7.10.1]
PDGFRA (102998016): platelet derived growth factor receptor alpha [K04363; EC 2.7.10.1]
GRB2 (103010512): growth factor receptor bound protein 2 [K04364]
RAF1 (103014337): Raf-1 proto-oncogene, serine/threonine kinase [K04366; EC 2.7.11.1]
MYC (103016933): v-myc avian myelocytomatosis viral oncogene homolog [K04377]
JAK2 (103016904): Janus kinase 2 [K04447; EC 2.7.10.2]
AKT3 (103002026): AKT serine/threonine kinase 3 [K04456; EC 2.7.11.1]
AKT2 (103004139): AKT serine/threonine kinase 2 [K04456; EC 2.7.11.1]
AKT1 (103013147): AKT serine/threonine kinase 1 [K04456; EC 2.7.11.1]
EP300 (103000044): E1A binding protein p300 [K04498; EC 2.3.1.48]
CREBBP (103016523): CREB binding protein [K04498; EC 2.3.1.48]
CCND1 (103013404): cyclin D1 [K04503]
BCL2L1 (103017903): BCL2 like 1 [K04570]
IFNG (103020304): interferon gamma [K04687]
STAT3 (102997405): signal transducer and activator of transcription 3-like [K04692]
STAT3 (103008157): signal transducer and activator of transcription 3 (acute-phase response factor) [K04692]
IRF9 (102998616): interferon regulatory factor 9 [K04693]
SOCS1 (103000775): suppressor of cytokine signaling 1 [K04694]
103008379: suppressor of cytokine signaling 2-like [K04695]
SOCS2 (103018227): suppressor of cytokine signaling 2 [K04695]
SOCS3 (103013097): suppressor of cytokine signaling 3 [K04696]
SOCS4 (103014060): suppressor of cytokine signaling 4 [K04697]
SOCS5 (103001781): suppressor of cytokine signaling 5 [K04698]
SOCS6 (103017319): suppressor of cytokine signaling 6 [K04699]
SOCS7 (103018932): suppressor of cytokine signaling 7 [K04699]
CISH (103001242): cytokine inducible SH2 containing protein [K04701]
PIM1 (103000451): Pim-1 proto-oncogene, serine/threonine kinase [K04702; EC 2.7.11.1]
STAM2 (103014495): signal transducing adaptor molecule 2 [K04705]
STAM (103015953): signal transducing adaptor molecule [K04705]
PIAS1 (103020813): protein inhibitor of activated STAT 1 [K04706; EC 2.3.2.-]
IL3 (103019984): interleukin 3 [K04736]
IL3RA (103005335): interleukin 3 receptor subunit alpha [K04737]
CSF2RB (103009057): colony stimulating factor 2 receptor beta common subunit [K04738]
IL6R (103019388): interleukin 6 receptor [K05055]
IL11RA (103010081): interleukin 11 receptor subunit alpha [K05056]
OSMR (102999596): oncostatin M receptor [K05057]
LIFR (103002350): leukemia inhibitory factor receptor alpha [K05058]
CNTFR (103008051): ciliary neurotrophic factor receptor [K05059]
IL6ST (103000073): interleukin 6 signal transducer [K05060]
CSF3R (103000462): colony stimulating factor 3 receptor [K05061]
LEPR (103001028): leptin receptor [K05062]
IL12RB1 (103009591): interleukin 12 receptor subunit beta 1 [K05063]
IL12RB2 (103019963): interleukin 12 receptor subunit beta 2 [K05064]
IL23R (103020245): interleukin 23 receptor [K05065]
CSF2RA (103005794): colony stimulating factor 2 receptor alpha subunit [K05066]
IL5RA (103006352): interleukin 5 receptor subunit alpha [K05067]
IL2RA (102999308): interleukin 2 receptor subunit alpha [K05068]
IL2RB (103006990): interleukin 2 receptor subunit beta [K05069]
IL2RG (103016442): interleukin 2 receptor subunit gamma [K05070]
IL4R (103017383): interleukin 4 receptor [K05071]
IL7R (103010049): interleukin 7 receptor [K05072]
IL9R (103013363): interleukin 9 receptor [K05073]
IL15RA (103010610): interleukin 15 receptor subunit alpha [K05074]
IL21R (103018703): interleukin 21 receptor [K05075]
IL13RA1 (103011155): interleukin 13 receptor subunit alpha 1 [K05076]
IL13RA2 (103009913): interleukin 13 receptor subunit alpha 2 [K05077]
CRLF2 (103006847): cytokine receptor-like factor 2 [K05078]
EPOR (103003915): erythropoietin receptor [K05079]
GHR (103002001): growth hormone receptor [K05080]
PRLR (103010642): prolactin receptor [K05081]
MPL (103007292): MPL proto-oncogene, thrombopoietin receptor [K05082]
PDGFRB (103019883): platelet derived growth factor receptor beta [K05089; EC 2.7.10.1]
IFNAR1 (102998082): interferon alpha and beta receptor subunit 1 [K05130]
IFNAR2 (103020704): interferon alpha and beta receptor subunit 2 [K05131]
IFNGR1 (103000886): interferon gamma receptor 1 [K05132]
IFNGR2 (102997804): interferon gamma receptor 2 [K05133]
IL10RA (103000998): interleukin 10 receptor subunit alpha [K05134]
IL10RB (103020986): interleukin 10 receptor subunit beta [K05135]
IL20RA (103000232): interleukin 20 receptor subunit alpha [K05136]
IL20RB (103020362): interleukin 20 receptor subunit beta [K05137]
IL22RA1 (102998136): interleukin 22 receptor subunit alpha 1 [K05138]
IL22RA2 (103011409): interleukin 22 receptor alpha 2 [K05139]
IFNLR1 (102998688): interferon lambda receptor 1 [K05140]
IL6 (103008558): interleukin 6 [K05405]
IL12A (103003516): interleukin 12A [K05406]
LOC103007162 (103007162): interferon alpha [K05414]
LOC103008826 (103008826): interferon alpha [K05414]
IFNA7 (103009695): interferon alpha 7 [K05414]
LOC103010469 (103010469): interferon alpha [K05414]
LOC103010766 (103010766): interferon alpha [K05414]
LOC130708420 (130708420): interferon alpha [K05414]
LOC130708421 (130708421): interferon alpha [K05414]
LOC130708422 (130708422): interferon alpha [K05414]
LOC130708423 (130708423): interferon alpha [K05414]
IFNB1 (103011926): interferon beta [K05415]
IL11 (103020790): interleukin 11 [K05417]
OSM (103016655): oncostatin M [K05418]
LIF (103002429): leukemia inhibitory factor [K05419]
CNTF (103011924): ciliary neurotrophic factor [K05420]
CLCF1 (102997739): cardiotrophin-like cytokine factor 1 [K05421]
CTF1 (103008673): cardiotrophin 1 [K05422]
CSF3 (103005814): colony stimulating factor 3 [K05423]
LEP (103005162): leptin [K05424]
IL12B (103007028): interleukin 12B [K05425]
IL23A (103000924): interleukin 23 subunit alpha [K05426]
CSF2 (103005117): colony stimulating factor 2 [K05427]
IL5 (103009165): interleukin 5 [K05428]
IL2 (103017896): interleukin 2 [K05429]
IL4 (103010027): interleukin 4 [K05430]
IL7 (103000105): interleukin 7 [K05431]
IL9 (103004652): interleukin 9 [K05432]
IL15 (102997269): interleukin 15 [K05433]
IL21 (103017608): interleukin 21 [K05434]
IL13 (103009740): interleukin 13 [K05435]
103012462: uncharacterized LOC103012462 [K05436]
EPO (102998833): erythropoietin [K05437]
GH1 (103018096): growth hormone 1 [K05438]
PRL (103005353): prolactin [K05439]
103009118: interferon omega-1-like [K05440]
103009407: interferon omega-1-like [K05440]
103011054: interferon omega-1-like [K05440]
IFNW1 (103012208): interferon omega 1 [K05440]
IFNK (103017721): interferon kappa [K05441]
IFNE (103011332): interferon epsilon [K05442]
IL10 (102998666): interleukin 10 [K05443]
IL19 (102998394): interleukin 19 [K05444]
IL22 (103008519): interleukin 22 [K05445]
IL26 (103020021): interleukin 26 [K05446]
IFNL1 (103003207): interferon lambda 1 [K05447]
GFAP (103018855): glial fibrillary acidic protein [K05640]
PTPN6 (103005216): protein tyrosine phosphatase, non-receptor type 6 [K05697; EC 3.1.3.48]
CDKN1A (103005082): cyclin dependent kinase inhibitor 1A [K06625]
THPO (103007149): uncharacterized LOC103007149 [K06854]
MTOR (103004460): mechanistic target of rapamycin [K07203; EC 2.7.11.1]
PTPN11 (103004467): protein tyrosine phosphatase, non-receptor type 11 [K07293; EC 3.1.3.48]
103008474: tyrosine-protein phosphatase non-receptor type 11-like [K07293; EC 3.1.3.48]
CCND2 (103002964): cyclin D2 [K10151]
CCND3 (103007761): cyclin D3 [K10152]
JAK1 (103004050): Janus kinase 1 [K11217; EC 2.7.10.2]
JAK3 (103012385): Janus kinase 3 [K11218; EC 2.7.10.2]
TYK2 (103004267): tyrosine kinase 2 [K11219; EC 2.7.10.2]
STAT1 (103013781): signal transducer and activator of transcription 1-like [K11220]
STAT2 (103000458): signal transducer and activator of transcription 2 [K11221]
STAT4 (103013312): signal transducer and activator of transcription 4 [K11222]
103015475: signal transducer and activator of transcription 5A-like [K11223]
103020607: signal transducer and activator of transcription 5A-like [K11223]
STAT6 (103012026): signal transducer and activator of transcription 6 [K11225]
FHL1 (103007644): four and a half LIM domains 1 [K14365]
PIAS2 (103003200): protein inhibitor of activated STAT 2 [K16063; EC 2.3.2.-]
PIAS3 (103002023): protein inhibitor of activated STAT 3 [K16064; EC 2.3.2.-]
PIAS4 (103018891): protein inhibitor of activated STAT 4 [K16065; EC 2.3.2.27]
PDGFB (103014878): platelet derived growth factor subunit B [K17386]
PTPN2 (103014463): protein tyrosine phosphatase, non-receptor type 2 [K18026; EC 3.1.3.48]
IL27RA (103000839): interleukin 27 receptor subunit alpha [K19598]
IL27 (103000306): interleukin 27 [K22629]
IL31RA (103015558): interleukin 31 receptor A [K22630]
IL20 (102999045): interleukin 20 [K22667]
IL24 (102998754): interleukin 24 [K22668]
LOC103012028 (103012028): interferon lambda-3-like [K22669]
IFNL3 (103012509): interferon lambda 3 [K22669]
102998729: cardiotrophin-2-like [K24382]

This pathway is JAK-STAT signaling pathway - Balaenoptera acutorostrata scammoni (minke whale).
KEGG pathway bacu04630
Class: Environmental Information Processing > Signal transduction
